A KEGG organism pathway
Organism: Physeter macrocephalus (sperm whale) (Eukaryotes > Animals > Mammals > Artiodactyla)
Projected from a reference pathway through KEGG orthologs, so not all of it need apply to this organism.

[Interactions and regulation (reference wiring, genes placed by orthology)]
- CLTA/CLTB/CLTC binds AP2A2 group (AP2A2, AP2A1, AP2B1, AP2M1, AP2S1, 114483887 [AP2A], 102984579 [AP2S1]).
- RAB3A binds RIMS1.
- STXBP1 binds STX1A group (STX1A, STX1B, STX3, STX2).
- STX1A group binds SNAP25.
- VAMP2 binds STX1A group.
- Calcium cation binds SYT1.
- STX1A group binds VAMP2.

[Genes]
- SLC32A1 (102995853): vesicular inhibitory amino acid transporter [K15015]
- SLC18A1 (102978728): chromaffin granule amine transporter [K08155]
- SLC18A2 (102994134): synaptic vesicular amine transporter [K08155]
- SLC18A3 (102997035): vesicular acetylcholine transporter [K14636]
- SLC17A8 (102996059): vesicular glutamate transporter 3 [K12302]
- SLC17A7 (102981216): vesicular glutamate transporter 1 [K12302]
- SLC17A6 (102990352): vesicular glutamate transporter 2 [K12302]
- SYT1 (102991525): synaptotagmin-1 isoform X2 [K15290]
- VAMP2 (102977242): vesicle-associated membrane protein 2 [K13504]
- RAB3A (102991871): ras-related protein Rab-3A [K07882]
- RIMS1 (102993637): regulating synaptic membrane exocytosis protein 1 isoform X1 [K15291]
- STX1A (102978415): syntaxin-1A isoform X1 [K04560]
- STX1B (102981292): syntaxin-1B [K08486]
- STX3 (102973142): syntaxin-3 isoform X1 [K08486]
- STX2 (102989783): syntaxin-2 isoform X3 [K08486]
- STXBP1 (102987171): syntaxin-binding protein 1 isoform X1 [K15292]
- UNC13A (102988188): protein unc-13 homolog A isoform X3 [K15293]
- UNC13C (102986290): protein unc-13 homolog C isoform X2 [K15293]
- UNC13B (102980081): protein unc-13 homolog B isoform X3 [K15293]
- SNAP25 (102975015): synaptosomal-associated protein 25 isoform X2 [K18211]
- CPLX1 (102984783): complexin-1 [K15294]
- CPLX2 (102979325): complexin-2 [K15294]
- CPLX4 (102977347): complexin-4 [K15295]
- CPLX3 (102985366): complexin-3 [K15295]
- CACNA1A (102977865): voltage-dependent P/Q-type calcium channel subunit alpha-1A [K04344]
- CACNA1B (102983972): voltage-dependent N-type calcium channel subunit alpha-1B [K04849]
- NSF (102993946): vesicle-fusing ATPase isoform X1 [K06027; EC 3.6.4.6]
- NAPA (102993554): alpha-soluble NSF attachment protein isoform X2 [K15296]
- 102977482: dynamin-3 [K01528; EC 3.6.5.5]
- 114483869: dynamin-1-like [K01528; EC 3.6.5.5]
- DNM1 (102989343): dynamin-1 [K01528; EC 3.6.5.5]
- DNM2 (102991476): dynamin-2 [K23484; EC 3.6.5.5]
- 114484958: dynamin-2-like [K23484; EC 3.6.5.5]
- CLTA (102988893): clathrin light chain A isoform X8 [K04644]
- CLTB (102985112): clathrin light chain B isoform X1 [K04645]
- CLTC (102987265): clathrin heavy chain 1 isoform X1 [K04646]
- 114483887: AP-2 complex subunit alpha-1 [K11824]
- AP2A2 (102980743): AP-2 complex subunit alpha-2 [K11824]
- AP2A1 (102976240): AP-2 complex subunit alpha-1 [K11824]
- AP2B1 (102978548): AP-2 complex subunit beta [K11825]
- AP2M1 (102973393): AP-2 complex subunit mu [K11826]
- AP2S1 (102990597): AP-2 complex subunit sigma [K11827]
- 102984579: AP-2 complex subunit sigma-like [K11827]
- ATP6V1A (102996583): V-type proton ATPase catalytic subunit A [K02145; EC 7.1.2.2]
- ATP6V1B2 (102977860): V-type proton ATPase subunit B, brain isoform [K02147]
- ATP6V1B1 (102995815): V-type proton ATPase subunit B, kidney isoform [K02147]
- ATP6V1C1 (102992584): V-type proton ATPase subunit C 1 [K02148]
- ATP6V1C2 (102973627): V-type proton ATPase subunit C 2 isoform X2 [K02148]
- ATP6V1D (102976248): V-type proton ATPase subunit D [K02149]
- ATP6V1E1 (102987448): V-type proton ATPase subunit E 1 [K02150]
- ATP6V1E2 (102989820): V-type proton ATPase subunit E 2 [K02150]
- ATP6V1F (102994748): V-type proton ATPase subunit F [K02151]
- ATP6V1G3 (102988333): V-type proton ATPase subunit G 3 [K02152]
- 102997022: V-type H+-transporting ATPase subunit G [K02152]
- ATP6V1G2 (102984396): V-type proton ATPase subunit G 2 isoform X1 [K02152]
- 102973745: V-type H+-transporting ATPase subunit G [K02152]
- ATP6V0E2 (102995698): V-type proton ATPase subunit e 2 [K02153]
- ATP6V0E1 (102995354): V-type proton ATPase subunit e 1 [K02153]
- 102996599: V-type H+-transporting ATPase subunit e [K02153]
- 112062206: V-type H+-transporting ATPase subunit e [K02153]
- 112062393: V-type H+-transporting ATPase subunit e [K02153]
- ATP6V0A1 (102976000): V-type proton ATPase 116 kDa subunit a 1 isoform X1 [K02154]
- ATP6V0A4 (102975289): V-type proton ATPase 116 kDa subunit a 4 [K02154]
- TCIRG1 (102979493): V-type proton ATPase 116 kDa subunit a 3 [K02154]
- ATP6V0A2 (102986918): V-type proton ATPase 116 kDa subunit a 2 isoform X3 [K02154]
- ATP6V0D1 (102991473): V-type proton ATPase subunit d 1 isoform X1 [K02146]
- ATP6V0D2 (102980876): V-type proton ATPase subunit d 2 [K02146]
- ATP6V1H (102981449): V-type proton ATPase subunit H isoform X1 [K02144]
- ATP6V0C (102978613): V-type proton ATPase 16 kDa proteolipid subunit c [K02155]
- ATP6V0B (102991400): V-type proton ATPase 21 kDa proteolipid subunit c'' isoform X1 [K03661]
- 102985837: V-type H+-transporting ATPase 21kDa proteolipid subunit [K03661]
- SLC6A1 (102985268): sodium- and chloride-dependent GABA transporter 1 [K05034]
- SLC6A2 (102996749): sodium-dependent noradrenaline transporter isoform X2 [K05035]
- SLC6A3 (102981726): sodium-dependent dopamine transporter [K05036]
- SLC6A4 (102988038): LOW QUALITY PROTEIN: sodium-dependent serotonin transporter [K05037]
- SLC6A5 (102977590): sodium- and chloride-dependent glycine transporter 2 [K05038]
- SLC6A9 (102991856): sodium- and chloride-dependent glycine transporter 1 isoform X1 [K05038]
- SLC6A7 (102995640): sodium-dependent proline transporter [K05040]
- SLC6A11 (102985838): sodium- and chloride-dependent GABA transporter 3 [K05044]
- SLC6A12 (102988646): sodium- and chloride-dependent betaine transporter [K05045]
- SLC6A13 (102993609): sodium- and chloride-dependent GABA transporter 2 isoform X1 [K05046]
- SLC1A1 (102996882): excitatory amino acid transporter 3 [K05612]
- SLC1A2 (102981948): excitatory amino acid transporter 2 [K05613]
- SLC1A3 (102975511): excitatory amino acid transporter 1 isoform X1 [K05614]
- SLC1A6 (102973320): excitatory amino acid transporter 4 isoform X1 [K05617]
- 102989174: excitatory amino acid transporter 5 [K05618]

[Compounds on the reference map, across all species]
ATP; L-Glutamate; Glycine; Calcium cation; H+; 4-Aminobutanoate; Histamine; L-Noradrenaline; Serotonin; Acetylcholine; Dopamine; Leu-enkephalin

This pathway is Synaptic vesicle cycle - Physeter macrocephalus (sperm whale).
KEGG pathway pcad04721
Class: Organismal Systems > Nervous system

Communication between neurons is mediated by the release of neurotransmitter from synaptic vesicles (SVs). At the nerve terminal, SVs cycle through repetitive episodes of exocytosis and endocytosis. SVs are filled with neurotransmitters by active transport. The loaded SVs are then docked at a specialized region of the presynaptic plasma membrane known as the active zone, where they undergo a priming reaction. Upon arrival of an action potential, Ca2+ enters through voltage-gated channels and neurotransmitter is released by exocytosis, usually in less than a millisecond. After fusion, the vesicle is retrieved by endocytosis and reloaded for another round of exocytosis.

[Related pathways]
- Endocytosis; Glutamatergic synapse; Cholinergic synapse; Serotonergic synapse; GABAergic synapse; Dopaminergic synapse
